A KEGG organism pathway
Organism: Bradyrhizobium arachidis (Prokaryotes > Bacteria > Alphaproteobacteria > Bradyrhizobium)
The steps and any description are KEGG's general ones. This genome's genes are matched to them by orthology.

Genes:
- xth (WN72_01150): exodeoxyribonuclease III [K01142; EC 3.1.11.2]
- xth (WN72_21975): exodeoxyribonuclease III [K01142; EC 3.1.11.2]
- xth (WN72_26775): exodeoxyribonuclease III [K01142; EC 3.1.11.2]
- WN72_12995: DNA-3-methyladenine glycosylase I [K01246; EC 3.2.2.20]
- WN72_44105: DNA-3-methyladenine glycosylase 2 family protein [K01247; EC 3.2.2.21]
- WN72_37730: NAD-dependent DNA ligase LigA [K01972; EC 6.5.1.2]
- WN72_03685: DNA polymerase I [K02335; EC 2.7.7.7]
- mutY (WN72_12710): A/G-specific adenine glycosylase [K03575; EC 3.2.2.31]
- WN72_10870: hypothetical protein [K03649; EC 3.2.2.28]
- WN72_38130: mismatch-specific DNA-glycosylase [K03649; EC 3.2.2.28]
- WN72_25175: DNA-3-methyladenine glycosylase [K03652; EC 3.2.2.21]
- recJ (WN72_24160): single-stranded-DNA-specific exonuclease [K07462; EC 3.1.-.-]
- WN72_00370: bifunctional DNA-formamidopyrimidine glycosylase/DNA-(apurinic or apyrimidinic site) lyase [K10563; EC 3.2.2.23, 4.2.99.18]
- nth (WN72_00785): endonuclease III [K10773; EC 3.2.2.-, 4.2.99.18]
- WN72_12835: uracil-DNA glycosylase [K21929; EC 3.2.2.27]
- WN72_16565: DUF4130 domain-containing protein [K21929; EC 3.2.2.27]
- WN72_28225: uracil-DNA glycosylase [K21929; EC 3.2.2.27]

Name of this pathway: Base excision repair - Bradyrhizobium arachidis
KEGG pathway barh03410
Class: Genetic Information Processing > Replication and repair
